Organism: Daucus carota
Source: MapMan bin assignment (PLAZA 5.0)

Genes assigned to this bin (1):
- DCAR_021646

MapMan bin: Coenzyme metabolism > tetrapyrrol biosynthesis > 5-aminolevulinic acid formation > glutamate-1-semialdehyde-2,1-aminomutase
Identifier: 7.12.1.4
Parent bin: Coenzyme metabolism > tetrapyrrol biosynthesis > 5-aminolevulinic acid formation
